Galactose metabolism in Rhizobium metallidurans

Class: Carbohydrate metabolism. Proteins placed by automatic annotation (unreviewed entries).

Member: UDP-glucose 4-epimerase (EC 5.1.3.2). Genes: GGQ67_002053 (A0A7W6CQ39), GGQ67_003700 (A0A7W6CWY8)
  UDP-alpha-D-glucose = UDP-alpha-D-galactose [RHEA:22168]
